Pyruvate metabolism in unclassified Muribaculaceae (metagenomic species pangenome msp_0786)
Subsystem of Gut microbiome atlas model msp_0786, a genome-scale metabolic model of unclassified Muribaculaceae (metagenomic species pangenome msp_0786). It holds 12 reactions.
The model file names no subsystems; reactions are grouped by the subsystem or pathway that their identifiers have in BiGG, VMH, KEGG or MetaCyc, so a group may be only a fragment of its pathway.

reaction | equation | compartment | EC | gene rule | PMID
rxn00162: Oxaloacetate carboxy-lyase | Oxaloacetate + H+ => CO2 + Pyruvate | cytosol | 4.1.1.3 | - | -
rxn00147: ATP:pyruvate,water phosphotransferase | H2O + ATP + Pyruvate => Phosphate + AMP + Phosphoenolpyruvate + H+ | cytosol | 2.7.9.2 | - | -
rxn00151: ATP:pyruvate,orthophosphate phosphotransferase | PPi + AMP + Phosphoenolpyruvate => ATP + Phosphate + Pyruvate + H+ | cytosol | 2.7.9.1 | - | -
rxn00157: Acetyl-CoA:formate C-acetyltransferase | CoA + Pyruvate => Acetyl-CoA + Formate | cytosol | 2.3.1.54 | - | -
rxn00170: Acetyl-CoA hydrolase | H2O + Acetyl-CoA => CoA + Acetate + H+ | cytosol | 3.1.2.1 | - | -
rxn00330: L-Malate glyoxylate-lyase (CoA-acetylating) | H2O + Acetyl-CoA + Glyoxalate => CoA + H+ + L-Malate | cytosol | 2.3.3.9, 4.1.3.2 | - | -
rxn00159: (S)-Malate:NADP+ oxidoreductase(oxaloacetate-decarboxylating) | NAD + L-Malate <=> NADH + CO2 + Pyruvate | cytosol | 1.1.1.38, 1.1.1.39, 1.1.1.40, 4.1.1.3 | - | -
rxn00161: (S)-Malate:NADP+ oxidoreductase(oxaloacetate-decarboxylating) | NADP + L-Malate <=> NADPH + CO2 + Pyruvate | cytosol | 1.1.1.38, 1.1.1.39, 1.1.1.40, 4.1.1.3 | - | -
rxn00176: Acetyl adenylate:CoA ligase (AMP-forming) | CoA + Acetyl adenylate => AMP + Acetyl-CoA | cytosol | 6.2.1.1 | - | -
rxn00226: Acetate:CoA ligase (AMP-forming) | PPi + Acetyl adenylate => ATP + Acetate + H+ | cytosol | 6.2.1.1 | - | -
rxn01274: S-(2-Hydroxyacyl)glutathione hydrolase | H2O + (R)-S-Lactoylglutathione => GSH + H+ + D-Lactate | cytosol | 3.1.2.6 | - | -
rxn01834: (R)-S-Lactoylglutathione methylglyoxal-lyase (isomerizing) | (R)-S-Lactoylglutathione => GSH + 2-Oxopropanal | cytosol | 4.4.1.5 | - | -